One subsystem of EMBL GEMs Zunongwangia profunda SM A87 SMA 87, a genome-scale metabolic model of Zunongwangia profunda SM A87 SMA 87: 20 reactions and 13 genes.
The model file names no subsystems; reactions are grouped by the subsystem or pathway that their identifiers have in BiGG, VMH, KEGG or MetaCyc, so a group may be only a fragment of its pathway.

1. Homoserine O trans acetylase, EC 2.3.1.31
   Acetyl-CoA + L-Homoserine <-> CoA + O Acetyl L homoserine  (cytosol)
   Genes: WP_013073029.1

2. O acetylhomoserine  thiol  lyase, EC 2.5.1.49
   Hydrogen sulfide + O Acetyl L homoserine -> Acetate + H+ + L-Homocysteine  (cytosol)
   Genes: WP_013069854.1 or WP_013073029.1

3. Adenosylhomocysteinase, EC 3.3.1.1
   S-Adenosyl-L-homocysteine + H2O <-> Adenosine + L-Homocysteine  (cytosol)
   Genes: WP_041579323.1

4. Cystathionine beta synthase, EC 4.2.1.22
   L-Homocysteine + L-Serine -> L-Cystathionine + H2O  (cytosol)
   Genes: WP_013070641.1 or WP_013071768.1

5. Cystathionine g lyase, EC 4.4.1.1
   L-Cystathionine + H2O -> 2-Oxobutanoate + L-Cysteine + Ammonium  (cytosol)
   Genes: WP_013069854.1

6. Metb1, EC 2.5.1.48
   L-Cysteine + O Acetyl L homoserine -> Acetate + L-Cystathionine + H+  (cytosol)
   Genes: WP_013069854.1

7. Cystathionine b-lyase, EC 4.4.1.8
   L-Cystathionine + H2O -> L-Homocysteine + Ammonium + Pyruvate  (cytosol)
   Genes: WP_013073029.1

8. Methionine synthase, EC 2.1.1.13
   5-Methyltetrahydrofolate + L-Homocysteine -> H+ + L-Methionine + 5,6,7,8-Tetrahydrofolate  (cytosol)
   Genes: WP_013073019.1

9. Methionine adenosyltransferase, EC 2.5.1.6
   ATP + H2O + L-Methionine -> S-Adenosyl-L-methionine + Phosphate + Diphosphate  (cytosol)
   Genes: WP_013073030.1

10. Cytosine 5 methyltransferase, EC 2.1.1.37
   S-Adenosyl-L-methionine + Cytosine <-> S-Adenosyl-L-homocysteine + H+ + 5-Methylcytosine  (cytosol)

11. Methionine g lyase, EC 4.4.1.11
   H2O + L-Methionine -> 2-Oxobutanoate + Ammonium + Methanethiol  (cytosol)
   Genes: WP_013073028.1

12. Methionine oxidation (spontaneous)
   Hydrogen peroxide + L-Methionine -> H2O + L-Methionine Sulfoxide  (cytosol)
   Genes: none (spontaneous)

13. L-methionine-S-oxide reductase, EC 1.8.4.14
   L-Methionine Sulfoxide + Reduced thioredoxin -> H2O + L-Methionine + Oxidized thioredoxin  (cytosol)
   Genes: WP_013071966.1 or (WP_013069800.1 and WP_013073148.1) or (WP_013073148.1 and WP_013073791.1)

14. Methionine oxidation 2 (spontaneous)
   Hydrogen peroxide + L-Methionine -> H2O + L-methionine-R-sulfoxide  (cytosol)
   Genes: none (spontaneous)

15. L-methionine-R-sulfoxide reductase, EC 1.8.4.14
   L-methionine-R-sulfoxide + Reduced thioredoxin -> H2O + L-Methionine + Oxidized thioredoxin  (cytosol)
   Genes: WP_013071304.1 or WP_013071966.1 or (WP_013069800.1 and WP_013071304.1) or (WP_013071304.1 and WP_013073791.1)

16. METS, EC 2.1.1.13
   5-Methyltetrahydrofolate + L-Homocysteine -> L-Methionine + 5,6,7,8-Tetrahydrofolate  (cytosol)
   Genes: WP_013073019.1

17. O-succinylhomoserine lyase (L-cysteine), EC 2.5.1.48
   L-Cysteine + O-Succinyl-L-homoserine -> L-Cystathionine + H+ + Succinate  (cytosol)
   Genes: WP_013069854.1 or WP_013073029.1

18. Homoserine O-succinyltransferase, EC 2.3.1.46
   L-Homoserine + Succinyl-CoA -> CoA + O-Succinyl-L-homoserine  (cytosol)

19. O-succinylhomoserine lyase (H2S), EC 2.5.1.48
   Hydrogen sulfide + O-Succinyl-L-homoserine -> H+ + L-Homocysteine + Succinate  (cytosol)
   Genes: WP_013069854.1 or WP_013073029.1

20. O succinylhomoserine lyase  elimination   reversible, EC 4.2.99.9
   H2O + O-Succinyl-L-homoserine -> 2-Oxobutanoate + H+ + Ammonium + Succinate  (cytosol)
   Genes: WP_013069854.1

Genes: WP_041579323.1, WP_013069854.1, WP_013073029.1, WP_013070641.1, WP_013071768.1, WP_013073030.1, WP_013073028.1, WP_013073019.1, WP_013071966.1, WP_013069800.1, WP_013073148.1, WP_013073791.1, WP_013071304.1

Subsystem: Methionine Metabolism